One subsystem of EMBL GEMs Sporolactobacillus vineae DSM 21990 SL153, a genome-scale metabolic model of Sporolactobacillus vineae DSM 21990 SL153: 5 reactions and 5 genes.
The model file names no subsystems; reactions are grouped by the subsystem or pathway that their identifiers have in BiGG, VMH, KEGG or MetaCyc, so a group may be only a fragment of its pathway.

- L-Alanine + H2O + Nicotinamide adenine dinucleotide → H+ + Nicotinamide adenine dinucleotide - reduced + Ammonium + Pyruvate in the cytosol. L-alanine dehydrogenase (EC 1.4.1.1), encoded by WP_010631231.1.
- L-Aspartate 4-semialdehyde + H+ + Nicotinamide adenine dinucleotide phosphate - reduced + Putrescine → H2O + Nicotinamide adenine dinucleotide phosphate + Carboxyspermidine in the cytosol. Carboxyspermidine dehydrogenase (EC 1.5.1.43), encoded by WP_010631532.1.
- H+ + Carboxyspermidine → CO2 + Spermidine in the cytosol. Carboxynorspermidine decarboxylase (EC 4.1.1.96), encoded by WP_010631531.1.
- Glyceraldehyde 3-phosphate + L-Glutamine + Alpha-D-Ribose 5-phosphate → L-Glutamate + H+ + 3 H2O + Phosphate + Pyridoxal 5'-phosphate in the cytosol. Pyridoxal-5-phosphate synthase, no gene assigned.
- N2-Acetyl-L-ornithine + L-Glutamate ⇌ N-Acetyl-L-glutamate + Ornithine in the cytosol. Ornithine transacetylase (EC 2.3.1.35), encoded by WP_010631529.1 or WP_010632355.1.

Genes: WP_010631231.1, WP_010631531.1, WP_010631532.1, WP_010631529.1, WP_010632355.1

Subsystem: Amino Acid Metabolism